A KEGG organism pathway
Organism: Numenius arquata (Eurasian curlew) (Eukaryotes > Animals > Birds > other Neoaves)
Derived from the reference map by orthology, which does not show that the pathway is active here.
Only part of this genome's gene assignments is listed here.

[Reaction sequence 1 (genes listed for only part of it)]
(1) Propanoyl-CoA <=> Propenoyl-CoA. Electron-transferring flavoprotein + Propanoyl-CoA <=> Reduced electron-transferring flavoprotein + Propenoyl-CoA (R04432, EC 1.3.8.1). Catalysed by butyryl-CoA dehydrogenase: ACADS (141472362). Alternatively: Propanoyl-CoA + Oxygen <=> Propenoyl-CoA + Hydrogen peroxide (R12356, EC 1.3.3.6). Catalysed by acyl-CoA oxidase: ACOX3 (141464431), ACOX1 (141472895).
(2) Propenoyl-CoA <=> 3-Hydroxypropionyl-CoA. 3-Hydroxypropionyl-CoA <=> Propenoyl-CoA + H2O (R03045, EC 4.2.1.17). Catalysed by enoyl-CoA hydratase: ECHS1 (141469275); enoyl-CoA hydratase / 3-hydroxyacyl-CoA dehydrogenase / 3,2-trans-enoyl-CoA isomerase: EHHADH (141468362); enoyl-CoA hydratase / long-chain 3-hydroxyacyl-CoA dehydrogenase: HADHA (141468793).
(3) 3-Hydroxypropionyl-CoA <=> 3-Hydroxypropanoate. 3-Hydroxypropanoate + CoA <=> 3-Hydroxypropionyl-CoA + H2O (R03158, EC 3.1.2.4). Catalysed by 3-hydroxyisobutyryl-CoA hydrolase: HIBCH (141463145).
(4) 3-Hydroxypropanoate <=> 3-Oxopropanoate. Reaction R01608.
(5) 3-Oxopropanoate => Acetyl-CoA. 3-Oxopropanoate + CoA + NAD+ <=> Acetyl-CoA + CO2 + NADH + H+ (R00705, EC 1.2.1.18, 1.2.1.27). Catalysed by malonate-semialdehyde dehydrogenase (acetylating) / methylmalonate-semialdehyde dehydrogenase: ALDH6A1 (141466227). Alternatively: 3-Oxopropanoate + CoA + NADP+ <=> Acetyl-CoA + CO2 + NADPH + H+ (R00706, EC 1.2.1.18). Catalysed by malonate-semialdehyde dehydrogenase (acetylating) / methylmalonate-semialdehyde dehydrogenase: ALDH6A1.

[Further reactions]
beta-Alanine <=> 3-Oxopropanoate. beta-Alanine + 2-Oxoglutarate <=> 3-Oxopropanoate + L-Glutamate (R00908, EC 2.6.1.19). Catalysed by 4-aminobutyrate aminotransferase / (S)-3-amino-2-methylpropionate transaminase: ABAT (141471614).
Carnosine => beta-Alanine + L-Histidine. Carnosine + H2O <=> beta-Alanine + L-Histidine (R01166, EC 3.4.13.18, 3.4.13.20). Catalysed by beta-Ala-His dipeptidase: CNDP1 (141463751); cytosolic nonspecific dipeptidase: CNDP2 (141463728).
beta-Alanyl-N(pi)-methyl-L-histidine => beta-Alanine. beta-Alanyl-N(pi)-methyl-L-histidine + H2O <=> beta-Alanine + N(pi)-Methyl-L-histidine (R03288, EC 3.4.13.20). Catalysed by beta-Ala-His dipeptidase: CNDP1.
L-Aspartate => beta-Alanine. L-Aspartate <=> beta-Alanine + CO2 (R00489, EC 4.1.1.15). Catalysed by glutamate decarboxylase: GAD1 (141463511), GAD2 (141470674).
Malonyl-CoA => Acetyl-CoA. Malonyl-CoA <=> Acetyl-CoA + CO2 (R00233, EC 4.1.1.9). Catalysed by malonyl-CoA decarboxylase: MLYCD (141471468).
5,6-Dihydrouracil <=> Uracil. 5,6-Dihydrouracil + NADP+ <=> Uracil + NADPH + H+ (R00978, EC 1.3.1.2). Catalysed by dihydropyrimidine dehydrogenase (NADP+): DPYD (141467309).
3-Ureidopropionate <=> beta-Alanine. 3-Ureidopropionate + H2O <=> beta-Alanine + CO2 + Ammonia (R00905, EC 3.5.1.6). Catalysed by beta-ureidopropionase: UPB1 (141472489).
3-Aminopropanal => beta-Alanine. 3-Aminopropanal + NAD+ + H2O <=> beta-Alanine + NADH + H+ (R00904, EC 1.2.1.3, 1.2.1.5). Catalysed by aldehyde dehydrogenase (NAD(P)+): 141465658; aldehyde dehydrogenase family 9 member A1: ALDH9A1 (141467188); aldehyde dehydrogenase family 7 member A1: ALDH7A1 (141476891).
4-Aminobutyraldehyde => 4-Aminobutanoate. 4-Aminobutyraldehyde + NAD+ + H2O <=> 4-Aminobutanoate + NADH + H+ (R02549, EC 1.2.1.3). Catalysed by aldehyde dehydrogenase family 9 member A1: ALDH9A1; aldehyde dehydrogenase family 7 member A1: ALDH7A1.

Name of this pathway: beta-Alanine metabolism - Numenius arquata (Eurasian curlew)
KEGG pathway narq00410
Class: Metabolism > Metabolism of other amino acids

[Modules complete in this genome]
Pyrimidine degradation, uracil => beta-alanine, thymine => 3-aminoisobutanoate (M00046)
